Monobactam biosynthesis - Dictyoglomus thermophilum
KEGG pathway dth00261
Organism: Dictyoglomus thermophilum (Prokaryotes > Bacteria > Dictyoglomota > Dictyoglomus)
Derived from the reference map by orthology, which does not show that the pathway is active here.
Class: Metabolism > Biosynthesis of other secondary metabolites

Monobactams are beta-lactam antibiotics containing a monocyclic beta-lactam nucleus, which is structurally different from penicillin and cephalosporin core structures with another fused ring. This diagram shows biosynthesis of nocardicin A, a naturally occurring monobactam, via the pentapeptide formed by condensation of L-4-hydroxyphenylglycine (L-pHPG), L-arginine and L-serine. Other naturally occurring monobactams are also shown but the biosynthetic pathway is not yet fully characterized. Sulfazecin and other 3-aminomonobactamic acid derivatives are derived from serine or threonine, and tabtoxinine-beta-lactam is a phytotoxin. Aztreonam, a synthetic monobactam originally isolated as SQ 26,180 from Chromobacterium violaceum, is the first clinically used monobactam.

## Reactions
L-Aspartate => 4-Phospho-L-aspartate. ATP + L-Aspartate <=> ADP + 4-Phospho-L-aspartate (R00480, EC 2.7.2.4). Catalysed by aspartate kinase: DICTH_1256.
Pyruvate + L-Aspartate 4-semialdehyde => (2S,4S)-4-Hydroxy-2,3,4,5-tetrahydrodipicolinate. L-Aspartate 4-semialdehyde + Pyruvate <=> (2S,4S)-4-Hydroxy-2,3,4,5-tetrahydrodipicolinate + H2O (R10147, EC 4.3.3.7). Catalysed by 4-hydroxy-tetrahydrodipicolinate synthase: dapA (DICTH_1021).
(2S,4S)-4-Hydroxy-2,3,4,5-tetrahydrodipicolinate => 2,3,4,5-Tetrahydrodipicolinate. 2,3,4,5-Tetrahydrodipicolinate + NAD+ + H2O <=> (2S,4S)-4-Hydroxy-2,3,4,5-tetrahydrodipicolinate + NADH + H+ (R04198, EC 1.17.1.8). Catalysed by 4-hydroxy-tetrahydrodipicolinate reductase: dapB (DICTH_1020).
(2S,4S)-4-Hydroxy-2,3,4,5-tetrahydrodipicolinate => 2,3,4,5-Tetrahydrodipicolinate. 2,3,4,5-Tetrahydrodipicolinate + NADP+ + H2O <=> (2S,4S)-4-Hydroxy-2,3,4,5-tetrahydrodipicolinate + NADPH + H+ (R04199, EC 1.17.1.8). Catalysed by 4-hydroxy-tetrahydrodipicolinate reductase: dapB.

## Other genes on the map
asd (DICTH_1255): aspartate-semialdehyde dehydrogenase [K00133; EC 1.2.1.11]
